Organism: Cystoisospora suis. Proteins placed by automatic annotation (unreviewed entries).

Sub-pathway: 5-aminolevulinate from glycine
Step 1 of 1: 5-aminolevulinate synthase (EC 2.3.1.37). Genes: CSUI_003324 (A0A2C6L5C5)
  succinyl-CoA + glycine + H(+) = 5-aminolevulinate + CO2 + CoA [RHEA:12921]

Sub-pathway: coproporphyrinogen-III from 5-aminolevulinate
Step 3 of 4: uroporphyrinogen-III synthase (EC 4.2.1.75). Genes: CSUI_009503 (A0A2C6KGL0)
  hydroxymethylbilane = uroporphyrinogen III + H2O [RHEA:18965]

Not placed at a step:
Other members. Genes: CSUI_004718 (A0A2C6L0I6)

Pathway: protoporphyrin-IX biosynthesis (porphyrin-containing compound metabolism) in Cystoisospora suis.
